Pathway: Oxidative phosphorylation - Sordaria macrospora
KEGG pathway smp00190
Organism: Sordaria macrospora (Eukaryotes > Fungi > Ascomycetes > Sordariomycetes)
The steps and any description are KEGG's general ones. This genome's genes are matched to them by orthology.
Class: Metabolism > Energy metabolism

[Reactions]
Succinate + Quinone => Fumarate + Hydroquinone. Quinone + Succinate <=> Hydroquinone + Fumarate (R02164, EC 1.3.5.1). Catalysed by succinate dehydrogenase (ubiquinone) flavoprotein subunit: SMAC_01605; succinate dehydrogenase (ubiquinone) iron-sulfur subunit: SMAC_00236; succinate dehydrogenase (ubiquinone) cytochrome b560 subunit: SMAC_05149; succinate dehydrogenase (ubiquinone) membrane anchor subunit: SMAC_00413.
Ubiquinone + NADH + H+ => Ubiquinol + NAD+. Ubiquinone + NADH + H+ + 4 H+ <=> Ubiquinol + NAD+ + 4 H+ (R11945, EC 7.1.1.2). Catalysed by NADH-ubiquinone oxidoreductase chain 1: nad1 (SMAC_12678); NADH-ubiquinone oxidoreductase chain 2: nad2 (SMAC_12648); NADH-ubiquinone oxidoreductase chain 3: nad3 (SMAC_12651); NADH-ubiquinone oxidoreductase chain 4: nad4 (SMAC_12681); NADH-ubiquinone oxidoreductase chain 4L: nad4L (SMAC_12655); NADH-ubiquinone oxidoreductase chain 5: nad5 (SMAC_12662); NADH-ubiquinone oxidoreductase chain 6: nad6 (SMAC_12632); NADH dehydrogenase (ubiquinone) Fe-S protein 1: SMAC_02450; NADH dehydrogenase (ubiquinone) Fe-S protein 2: SMAC_05824; NADH dehydrogenase (ubiquinone) Fe-S protein 3: SMAC_00656; NADH dehydrogenase (ubiquinone) Fe-S protein 7: SMAC_06123; NADH dehydrogenase (ubiquinone) Fe-S protein 8: SMAC_07681; NADH dehydrogenase (ubiquinone) flavoprotein 1: SMAC_07117; NADH dehydrogenase (ubiquinone) flavoprotein 2: SMAC_03237.
Ubiquinone + Succinate <=> Ubiquinol + Fumarate (R13223, EC 1.3.5.1). Catalysed by succinate dehydrogenase (ubiquinone) flavoprotein subunit: SMAC_01605; succinate dehydrogenase (ubiquinone) iron-sulfur subunit: SMAC_00236.

[Other genes on the map]
SMAC_07180: uncharacterized protein [K03937]
SMAC_04043: uncharacterized protein [K03938]
SMAC_01915: uncharacterized protein [K03939]
SMAC_02885: uncharacterized protein [K03946]
SMAC_08853: uncharacterized protein [K03950]
SMAC_05997: uncharacterized protein [K03952]
SMAC_03511: uncharacterized protein [K03953]
SMAC_07682: uncharacterized protein [K03955]
SMAC_08634: uncharacterized protein [K11353]
SMAC_01957: uncharacterized protein [K03959]
SMAC_06887: uncharacterized protein [K03963]
SMAC_09283: uncharacterized protein [K03964]
SMAC_08325: uncharacterized protein [K03965]
SMAC_07176: uncharacterized protein [K03885; EC 1.6.5.9]
SMAC_01935: uncharacterized protein [K03885; EC 1.6.5.9]
SMAC_04732: uncharacterized protein [K00411; EC 7.1.1.8]
cob (SMAC_12665): putative apocytochrome b [K00412]
SMAC_08476: uncharacterized protein [K00413]
SMAC_07797: uncharacterized protein [K00415]
SMAC_07917: uncharacterized protein [K00416]
SMAC_05539: uncharacterized protein [K00417]
SMAC_05531: uncharacterized protein [K00418]
SMAC_02953: uncharacterized protein [K00419]
SMAC_06375: uncharacterized protein [K02257; EC 2.5.1.141]
cox3 (SMAC_12628): putative cytochrome c oxidase subunit 3 [K02262]
cox1 (SMAC_12670): putative cytochrome c oxidase subunit 1 [K02256; EC 7.1.1.9]
cox2 (SMAC_12689): putative cytochrome c oxidase subunit 2 [K02261]
SMAC_04172: uncharacterized protein [K02263]
SMAC_06640: uncharacterized protein [K02264]
SMAC_02046: uncharacterized protein [K02265]
SMAC_05406: uncharacterized protein [K02266]
SMAC_06731: uncharacterized protein [K02267]
SMAC_12766: uncharacterized protein [K02269]
SMAC_04093: uncharacterized protein [K02272]
SMAC_02384: uncharacterized protein [K02258]
SMAC_03454: uncharacterized protein [K02259; EC 1.17.99.9]
SMAC_05943: putative copper chaperone for respiratory chain complex IV [K02260]
SMAC_02491: uncharacterized protein [K08738]
SMAC_05959: uncharacterized protein [K02132]
SMAC_04164: uncharacterized protein [K02133; EC 7.1.2.2]
SMAC_04615: uncharacterized protein [K02136]
SMAC_12083: uncharacterized protein [K02134]
SMAC_07796: uncharacterized protein [K02135]
SMAC_02347: uncharacterized protein [K02137]
atp6 (SMAC_12686): putative ATP synthase F0 subunit 6 [K02126]
SMAC_00437: uncharacterized protein [K02127]
atp9 (SMAC_12688): uncharacterized protein [K02128]
SMAC_03692: uncharacterized protein [K02128]
SMAC_01321: uncharacterized protein [K02138]
SMAC_04638: uncharacterized protein [K01549]
SMAC_07181: uncharacterized protein [K02139]
SMAC_01327: uncharacterized protein [K02140]
SMAC_02920: uncharacterized protein [K02141]
SMAC_12818: uncharacterized protein [K02142]
SMAC_04716: uncharacterized protein [K02143]
atp8 (SMAC_12685): putative ATP synthase F0 subunit 8 [K02125]
SMAC_07533: uncharacterized protein [K02145; EC 7.1.2.2]
SMAC_06242: uncharacterized protein [K02147]
SMAC_08457: uncharacterized protein [K02148]
SMAC_03798: uncharacterized protein [K02149]
SMAC_01757: uncharacterized protein [K02151]
SMAC_08677: uncharacterized protein [K02152]
SMAC_04272: uncharacterized protein [K02144]
SMAC_08441: uncharacterized protein [K02154]
SMAC_04022: uncharacterized protein [K02155]
SMAC_01346: uncharacterized protein [K02155]
SMAC_04762: uncharacterized protein [K03661]
SMAC_08273: uncharacterized protein [K02146]
SMAC_12700: uncharacterized protein [K02153]
SMAC_02399: uncharacterized protein [K01535; EC 7.1.2.1]
SMAC_00229: uncharacterized protein [K01507; EC 3.6.1.1]
SMAC_08112: uncharacterized protein [K01507; EC 3.6.1.1]

[Modules complete in this genome]
NADH:ubiquinone oxidoreductase, mitochondria (M00142)
NADH dehydrogenase (ubiquinone) Fe-S protein/flavoprotein complex, mitochondria (M00143)
Succinate dehydrogenase (ubiquinone) (M00148)
Cytochrome bc1 complex respiratory unit (M00151)
F-type ATPase, eukaryotes (M00158)
